Glycolate biosynthesis in Sphingobium wenxiniae

Class: Organic acid metabolism. Proteins placed by automatic annotation (unreviewed entries).

Sub-pathway: glycolate from 2-phosphoglycolate
Step 1 of 1: phosphoglycolate phosphatase (EC 3.1.3.18). Genes: ATN00_19000 (A0A0S3F2Z6), IQ35_00267 (A0A562KQF7)
  2-phosphoglycolate + H2O = glycolate + phosphate [RHEA:14369]
